Organism: Tatumella ptyseos ATCC 33301
Category: Metabolite Pathway / Metabolic
Propagated by homology from SMP0002076

## Description
Most bacteria, including Escherichia coli, are composed of murein which protects and stabilizes the cell wall. Over half of the murein is broken down by Escherichia coli and recycled for the next generation. The main muropeptide is GlcNAc-anhydro-N-acetylmuramic acid (anhMurNAc)-l-Ala-γ-d-Glu-meso-Dap-d-Ala which enters the cytoplasm by AmpG protein. The peptide is then released from the muropeptide. 1,6-Anhydro-N-acetylmuramic acid (anhMurNAc) is recycled by its conversion to N-acetylglucosamine-phosphate (GlcNAc-P). The sugar is phosphorylated by anhydro-N-acetylmuramic acid kinase (AnmK) to produce MurNAc-P. Etherase cleaves MurNAc-P to produce N-acetyl-D-glucosamine 6-phosphate. The product can undergo further degradation or be recycled into peptidoglycan monomers. The pathway's final product is a peptidoglycan biosynthesis precursor, UDP-N-acetyl-α-D-muramate. The enzyme muropeptide ligase (mpl), attaches the recovered Ala-Glu-DAP tripeptide to the precursor UDP-N-acetyl-α-D-muramate to return to the peptide to the peptidoglycan biosynthetic pathway to synthesize the cell wall.

## Reactions among these elements
1. N-Acetylmuramate 6-phosphate + Water <=> N-Acetyl-D-Glucosamine 6-Phosphate + D-Lactic acid; catalyst: N-acetylmuramic acid 6-phosphate etherase

## Proteins
Beta-hexosaminidase; N-acetylmuramoyl-L-alanine amidase; N-acetylmuramic acid 6-phosphate etherase; Guanine deaminase; Phosphoglucomutase; 1,6-anhydro-N-acetylmuramyl-L-alanine amidase AmpD

## Genes in the diagram
lpxD, nagZ, amiD, GTPT_1792, murQ, guaD, pgm

## Compounds and other labels in the diagram
1,6-anhydro-N-acetyl-β-muramate; Acetic acid; Acetyl-CoA; Adenosine diphosphate; Adenosine triphosphate; Coenzyme A; D-glucosamine 6-phosphate; D-Lactic acid; diphosphate; GlcNAc-1,6-anhMurNAc-L-Ala-?-D-Glu-DAP-D-Ala; Glucosamine-1P; Hydrogen Ion; L-Ala-γ-D-Glu-DAP-D-Ala; Lipopolysaccharide; N-Acetyl-D-glucosamine; N-Acetyl-D-Glucosamine 6-Phosphate; N-Acetyl-glucosamine 1-phosphate; N-acetyl-β-D-glucosamine(anhydrous)-N-acetylmuramate; N-Acetylmuramate 6-phosphate; Protein; udp-3-o-(3-hydroxymyristoyl)glucosamine; Uridine diphosphate-N-acetylglucosamine; Uridine triphosphate; Water

Pathway: 1,6-Anhydro-N-acetylmuramic Acid Recycling (SMP0479378, PW501353)